7,8-dihydroneopterin triphosphate biosynthesis in Propionibacterium australiense

Class: Cofactor biosynthesis. Proteins placed by automatic annotation (unreviewed entries).

Sub-pathway: 7,8-dihydroneopterin triphosphate from GTP
Step 1 of 1: GTP cyclohydrolase I (EC 3.5.4.16). Genes: folE (PROPAUS_1132, A0A383S5F2)
  GTP + H2O = 7,8-dihydroneopterin 3'-triphosphate + formate + H(+) [RHEA:17473]
